Organism: Actinomyces marmotae. Proteins placed by automatic annotation (unreviewed entries).

Sub-pathway: D-fructose 6-phosphate from N-acetylneuraminate
Step 3 of 5: N-acylglucosamine-6-phosphate 2-epimerase (EC 5.1.3.9). Genes: nanE (HPC72_06980, A0A6M8AZI3)
  an N-acyl-D-glucosamine 6-phosphate = an N-acyl-D-mannosamine 6-phosphate [RHEA:23932]
Step 5 of 5: glucosamine-6-phosphate deaminase (EC 3.5.99.6). Genes: nagB (HPC72_06960, A0A6M8B7E4)
  alpha-D-glucosamine 6-phosphate + H2O = beta-D-fructose 6-phosphate + NH4(+) [RHEA:12172]

Pathway: N-acetylneuraminate degradation (amino-sugar metabolism) in Actinomyces marmotae.
